Pathway: O-Antigen nucleotide sugar biosynthesis - Bifidobacterium longum subsp. longum KACC 91563
KEGG pathway blk00541
Organism: Bifidobacterium longum subsp. longum KACC 91563 (Prokaryotes > Bacteria > Actinomycetota > Bifidobacterium)
Genes are placed on KEGG's reference pathway by orthology. The organism may not use every step.
Class: Metabolism > Glycan biosynthesis and metabolism

Reactions
- dTDP-glucose => dTDP-4-oxo-6-deoxy-D-glucose. dTDP-glucose <=> dTDP-4-oxo-6-deoxy-D-glucose + H2O (R06513, EC 4.2.1.46). Catalysed by dTDP-glucose 4,6-dehydratase: BLNIAS_00105.
- D-Glucose 1-phosphate <=> UDP-glucose. UTP + D-Glucose 1-phosphate <=> Diphosphate + UDP-glucose (R00289, EC 2.7.7.9). Catalysed by UTP--glucose-1-phosphate uridylyltransferase: BLNIAS_01400.
- N-Acetyl-alpha-D-glucosamine 1-phosphate => UDP-N-acetyl-alpha-D-glucosamine. UTP + N-Acetyl-alpha-D-glucosamine 1-phosphate <=> Diphosphate + UDP-N-acetyl-alpha-D-glucosamine (R00416, EC 2.7.7.23). Catalysed by bifunctional UDP-N-acetylglucosamine pyrophosphorylase / glucosamine-1-phosphate N-acetyltransferase: BLNIAS_01813.

Compounds on the reference map, across all species
UDP-glucose; UDP-N-acetyl-alpha-D-glucosamine; GDP-mannose; D-Glucose 1-phosphate; CMP-N-acetylneuraminate; UDP-glucuronate; D-Ribulose 5-phosphate; UDP-N-acetyl-D-galactosamine; N-Acetylneuraminate; D-Mannose 6-phosphate; GDP-L-fucose; CDP-glucose; D-Mannose 1-phosphate; N-Acetyl-D-mannosamine; dTDP-4-dehydro-beta-L-rhamnose; dTDP-glucose; Ferricytochrome b5; Ferrocytochrome b5; D-Arabinose 5-phosphate; UDP-N-acetyl-D-mannosamine; 3-Deoxy-D-manno-octulosonate; CDP-4-dehydro-6-deoxy-D-glucose; GDP-4-dehydro-6-deoxy-D-mannose; CDP-abequose; UDP-L-rhamnose; UDP-L-iduronate; GDP-6-deoxy-D-talose; GDP-6-deoxy-D-mannose; dTDP-6-deoxy-beta-L-talose; dTDP-L-rhamnose; N-Glycoloyl-neuraminate; CDP-3,6-dideoxy-D-glucose; CDP-3,6-dideoxy-D-mannose; CMP-N-glycoloylneuraminate; UDP-4-dehydro-6-deoxy-D-glucose; CMP-3-deoxy-D-manno-octulosonate; N-Acetyl-D-mannosamine 6-phosphate; dTDP-4-amino-4,6-dideoxy-D-glucose; CDP-4-dehydro-3,6-dideoxy-D-glucose; dTDP-4-amino-4,6-dideoxy-D-galactose; 3-Deoxy-D-manno-octulosonate 8-phosphate; N-Acetyl-alpha-D-glucosamine 1-phosphate; UDP-N-acetyl-2-amino-2-deoxy-D-glucuronate; UDP-2-acetamido-4-dehydro-2,6-dideoxyglucose; UDP-2-acetamido-4-amino-2,4,6-trideoxy-alpha-D-glucose; Sedoheptulose 7-phosphate; dTDP-4-acetamido-4,6-dideoxy-D-glucose; UDP-N-acetyl-D-mannosaminouronate; N-Acetylneuraminate 9-phosphate; ADP-D-glycero-beta-D-manno-heptose; ADP-L-glycero-beta-D-manno-heptose; dTDP-D-fucose; D-glycero-beta-D-manno-Heptose 7-phosphate; D-glycero-beta-D-manno-Heptose 1-phosphate; D-glycero-beta-D-manno-Heptose 1,7-bisphosphate; dTDP-4-oxo-6-deoxy-D-glucose; dTDP-3-oxo-6-deoxy-D-glucose; dTDP-3-amino-3,6-dideoxy-D-glucose; UDP-N-acetyl-D-galactosaminuronic acid; UDP-L-Ara4N; UDP-L-Ara4FN; UDP-L-Ara4O; Undecaprenyl phosphate alpha-L-Ara4FN; Undecaprenyl phosphate alpha-L-Ara4N; CDP-4-dehydro-3,6-dideoxy-D-glucose epimer; CDP-ascarylose; UDP-4-keto-rhamnose; UDP-2,3-diacetamido-2,3-dideoxy-alpha-D-glucuronate; UDP-2,3-diacetamido-2,3-dideoxy-alpha-D-mannuronate; UDP-2-acetamido-2,6-dideoxy-beta-L-arabino-hexos-4-ulose; D-glycero-alpha-D-manno-Heptose 7-phosphate; D-glycero-alpha-D-manno-Heptose 1,7-bisphosphate; D-glycero-alpha-D-manno-Heptose 1-phosphate; GDP-D-glycero-alpha-D-manno-heptose; dTDP-3-amino-3,6-dideoxy-alpha-D-galactopyranose; dTDP-3-dehydro-6-deoxy-alpha-D-galactopyranose; UDP-4-amino-4,6-dideoxy-N-acetyl-beta-L-altrosamine; UDP-2,4-bis(acetamido)-2,4,6-trideoxy-beta-L-altropyranose; 2,4-Bis(acetamido)-2,4,6-trideoxy-beta-L-altropyranose; Pseudaminic acid; CMP-pseudaminic acid; dTDP-3-acetamido-3,6-dideoxy-alpha-D-galactopyranose; UDP-N,N'-diacetylbacillosamine; UDP-2-acetamido-3-amino-2,3-dideoxy-alpha-D-glucuronate; UDP-2-acetamido-2-deoxy-alpha-D-ribo-hex-3-uluronate; dTDP-4-acetamido-4,6-dideoxy-alpha-D-galactose; N,N'-Diacetyllegionaminate; CMP-N,N'-diacetyllegionaminate; 2,4-Diacetamido-2,4,6-trideoxy-D-mannopyranose; GDP-4-dehydro-3,6-dideoxy-alpha-D-mannose; GDP-beta-L-colitose; GDP-4-amino-4,6-dideoxy-alpha-D-mannose; GDP-4-acetamido-4,6-dideoxy-alpha-D-mannose; dTDP-alpha-D-fucofuranose; UDP-2-acetamido-2,6-dideoxy-beta-L-talose; UDP-2-acetamido-2,6-dideoxy-beta-L-lyxo-4-hexulose; UDP-N-acetyl-beta-L-fucosamine; 3-Deoxy-D-glycero-D-galacto-non-2-ulopyranosonate; 3-Deoxy-D-glycero-D-galacto-non-2-ulopyranosonate 9-phosphate; CMP-3-deoxy-D-glycero-D-galacto-non-2-ulopyranosonate; UDP-2-acetamido-2-deoxy-alpha-D-galacturonamide; UDP-2,3-dideoxy-2-acetamido-3-acetamidino-alpha-D-mannuronic acid; UDP-2-acetamido-4-(D-alanylamino)-2,4,6-trideoxy-alpha-D-glucopyranose; UDP-2-acetamido-4-(D-alanylamino)-2,4,6-trideoxy-alpha-D-mannopyranose; 2-Acetamido-4-(D-alanylamino)-2,4,6-trideoxy-D-mannopyranose; 5-N-Acetyl-7-N-(D-alanyl)-legionaminic acid; CMP-5-N-acetyl-7-N-(D-alanyl)-legionaminic acid; UDP-2,4-diacetamido-2,4,6-trideoxy-beta-L-idose; UDP-2,4-diacetamido-2,4,6-trideoxy-beta-L-gulose; 2,4-Diacetamido-2,4,6-trideoxy-beta-L-gulose; 5,7-Diacetamido-3,5,7,9-tetradeoxy-L-glycero-D-galacto-non-2-ulosonic acid; CMP-5,7-diacetamido-3,5,7,9-tetradeoxy-L-glycero-D-galacto-non-2-ulosonic acid; dTDP-3-acetamido-3,6-dideoxy-alpha-D-glucose; UDP-2-acetamido-2,6-dideoxy-beta-L-mannose; UDP-2-acetamido-2,6-dideoxy-beta-L-glucose; UDP-2-acetamido-2,6-dideoxy-alpha-D-galactose; UDP-2-acetamido-2,6-dideoxy-alpha-D-glucose; UDP-2,6-dideoxy-2-acetamidino-beta-L-galactose; UDP-4-amino-4,6-dideoxy-N-acetyl-beta-L-idosamine; GDP-N-formyl-alpha-D-perosamine; UDP-2-acetamido-4-amino-2,4,6-trideoxy-D-galactose; UDP-2-acetamido-2-deoxy-L-altruronic acid; UDP-N-acetyl-alpha-D-xylosamine; UDP-yelosamine

Related pathways
- Pentose phosphate pathway; Fructose and mannose metabolism; Amino sugar and nucleotide sugar metabolism
